Pathway: Protein export - Flavobacterium agricola
KEGG pathway fag03060
Organism: Flavobacterium agricola (Prokaryotes > Bacteria > Bacteroidota > Flavobacterium)
Genes are placed on KEGG's reference pathway by orthology. The organism may not use every step.
Only part of this genome's gene assignments is listed here.
Class: Genetic Information Processing > Folding, sorting and degradation

## Genes
- ffs (K5I29_03845): signal recognition particle 4.5S RNA [K01983]
- ffs (K5I29_03850): signal recognition particle 4.5S RNA [K01983]
- secA (K5I29_01875): preprotein translocase subunit SecA [K03070; EC 7.4.2.8]
- secE (K5I29_08270): preprotein translocase subunit SecE [K03073]
- secG (K5I29_08640): preprotein translocase subunit SecG [K03075]
- secY (K5I29_00165): preprotein translocase subunit SecY [K03076]
- lepB (K5I29_07045): signal peptidase I [K03100; EC 3.4.21.89]
- K5I29_11450: lipoprotein signal peptidase [K03101; EC 3.4.23.36]
- ffh (K5I29_13275): signal recognition particle protein [K03106; EC 3.6.5.4]
- ftsY (K5I29_07600): fused signal recognition particle receptor [K03110]
- tatC (K5I29_07995): sec-independent protein translocase protein TatC [K03118]
- yajC (K5I29_07270): preprotein translocase subunit YajC [K03210]
- yidC (K5I29_06470): YidC/Oxa1 family membrane protein insertase [K03217]
- secDF (K5I29_07340): SecD/SecF fusion protein [K12257]
